Chromatin organisation > nucleosome remodeling > INO80 chromatin remodeling complex > ATPase component Ino80
Capsicum annuum, MapMan bin assignment (PLAZA 5.0)

Identifier: 12.4.3.1
Parent bin: Chromatin organisation > nucleosome remodeling > INO80 chromatin remodeling complex

Genes assigned to this bin (1):
- CAN.G1237.14
